MapMan bin: Photosynthesis > photophosphorylation > photosystem I > PS-I complex > component PsaG
Species: Ostreococcus lucimarinus
Database: MapMan bin assignment (Mercator4 X4, Ensembl Plants 39)
Identifier: 1.1.4.2.7
Parent bin: Photosynthesis > photophosphorylation > photosystem I > PS-I complex

Genes assigned to this bin (1):
- psaG (psaG, PSI-G, subunit V, photosystem I polypeptide)
